# Cell wall organisation > pectin > homogalacturonan

Organism: Oryza brachyantha
Source: MapMan bin assignment (PLAZA 5.0)

Cell wall organisation > pectin > homogalacturonan > biosynthesis (9):
LOC102713308, OB05G28210, LOC102715771, LOC102718908, OB09G24030, OB12G11410, OB04G29120, OB07G32020, OB11G11200

Cell wall organisation > pectin > homogalacturonan > modification and degradation (34):
OB01G33210, OB01G22320, OB01G18710, OB01G22870, LOC102703420, OB07G32700, OB01G22890, LOC102701569, OB05G30780, OB01G19930, OB07G27320, LOC102721690, OB11G26460, OB09G27080, OB03G29710, LOC102719516, OB11G13690, LOC102701900, OB01G42380, LOC102716231, LOC102720066, OB01G39420, OB07G31600, OB12G22870, OB04G22180,
LOC102718881, OB09G17880, OB10G17410, LOC102723054, LOC102710352, LOC102700893, OB04G28080, OB03G24100, OB04G33800

Identifier: 21.3.1
Parent bin: Cell wall organisation > pectin
Child terms with annotated genes: Cell wall organisation > pectin > homogalacturonan > biosynthesis (9); Cell wall organisation > pectin > homogalacturonan > modification and degradation (34)
